# mRNA surveillance pathway - Phaenicophaeus curvirostris (chestnut-breasted malkoha)
KEGG pathway pcur03015
Organism: Phaenicophaeus curvirostris (chestnut-breasted malkoha) (Eukaryotes > Animals > Birds > other Neoaves)
Genes are placed on KEGG's reference pathway by orthology. The organism may not use every step.
Only part of this genome's gene assignments is listed here.
Class: Genetic Information Processing > Translation

The mRNA surveillance pathway is a quality control mechanism that detects and degrades abnormal mRNAs. These pathways include nonsense-mediated mRNA decay (NMD), nonstop mRNA decay (NSD), and no-go decay (NGD). NMD is a mechanism that eliminates mRNAs containing premature translation-termination codons (PTCs). In vertebrates, PTCs trigger efficient NMD when located upstream of an exon junction complex (EJC). Upf3, together with Upf1 and Upf2, may signal the presence of the PTC to the 5'end of the transcript, resulting in decapping and rapid exonucleolytic digestion of the mRNA. In the NSD pathway, which targets mRNAs lacking termination codons, the ribosome is believed to translate through the 3' untranslated region and stall at the end of the poly(A) tail. NSD involves an eRF3-like protein, Ski7p, which is hypothesized to bind the empty A site of the ribosome and recruit the exosome to degrade the mRNA from the 3' end. NGD targets mRNAs with stalls in translation elongation for endonucleolytic cleavage in a process involving the Dom34 and Hbs1 proteins.

Interactions and regulation (reference wiring, genes placed by orthology)
- NCBP1 binds NCBP2/138726050 [NCBP2] and UPF1.
- CLP1 binds PCF11.
- The complex of FIP1L1/138726256 [FIP1L1] + CPSF3 + CPSF2 + CPSF4/CPSF4L binds the complex of WDR33 + WDR82 + PPP1CB/PPP1CA/PPP1CC + SSU72.
- SYMPK binds the complex of CSTF1 + CSTF2 + CSTF3.
- The complex of UPF1 + UPF2 + UPF3B/UPF3A binds GSPT1.
- GSPT1 binds PABPC1/PABPC4.
- SMG1 binds PPP2CB group (PPP2CB, PPP2CA, PPP2R1A, PPP2R2C, PPP2R2D, PPP2R2B, PPP2R2A, PPP2R3C, PPP2R3A, PPP2R3B, PPP2R5D, PPP2R5A, PPP2R5E, PPP2R5C) and SMG7.
- SMG1 activates UPF1 by phosphorylation and binding.
- SMG7 binds UPF1.
- PPP2CB group binds SMG6.
- SMG6 binds UPF1.

Genes
- RNMT (138718729): mRNA (guanine-N7-)-methyltransferase [K00565; EC 2.1.1.56]
- GSPT1 (138727667): peptide chain release factor subunit 3 [K03267]
- PPP2R1A (138734874): serine/threonine-protein phosphatase 2A regulatory subunit A [K03456]
- PPP2R2C (138720275): serine/threonine-protein phosphatase 2A regulatory subunit B [K04354]
- PPP2R2D (138724362): serine/threonine-protein phosphatase 2A regulatory subunit B [K04354]
- PPP2R2B (138727062): serine/threonine-protein phosphatase 2A regulatory subunit B [K04354]
- PPP2R2A (138731586): serine/threonine-protein phosphatase 2A regulatory subunit B [K04354]
- PPP2CB (138719733): serine/threonine-protein phosphatase 2A catalytic subunit [K04382; EC 3.1.3.16]
- PPP2CA (138727148): serine/threonine-protein phosphatase 2A catalytic subunit [K04382; EC 3.1.3.16]
- SYMPK (138734722): symplekin [K06100]
- PPP1CB (138718257): serine/threonine-protein phosphatase PP1 catalytic subunit [K06269; EC 3.1.3.16]
- PPP1CA (138720833): serine/threonine-protein phosphatase PP1 catalytic subunit [K06269; EC 3.1.3.16]
- PPP1CC (138728194): serine/threonine-protein phosphatase PP1 catalytic subunit [K06269; EC 3.1.3.16]
- SMG1 (138727743): serine/threonine-protein kinase SMG1 [K08873; EC 2.7.11.1]
- SMG6 (138729669): protein SMG6 [K11124; EC 3.1.-.-]
- PPP2R3C (138721403): serine/threonine-protein phosphatase 2A regulatory subunit B'' [K11583]
- PPP2R3A (138724806): serine/threonine-protein phosphatase 2A regulatory subunit B'' [K11583]
- PPP2R3B (138730558): serine/threonine-protein phosphatase 2A regulatory subunit B'' [K11583]
- PPP2R5D (138717076): serine/threonine-protein phosphatase 2A regulatory subunit B' [K11584]
- PPP2R5A (138718368): serine/threonine-protein phosphatase 2A regulatory subunit B' [K11584]
- PPP2R5E (138720541): serine/threonine-protein phosphatase 2A regulatory subunit B' [K11584]
- PPP2R5C (138721577): serine/threonine-protein phosphatase 2A regulatory subunit B' [K11584]
- RBM8A (138732064): RNA-binding protein 8A [K12876]
- MAGOH (138723287): protein mago nashi [K12877]
- ALYREF (138728985): THO complex subunit 4 [K12881]
- NCBP1 (138733395): nuclear cap-binding protein subunit 1 [K12882]
- NCBP2 (138724955): nuclear cap-binding protein subunit 2 [K12883]
- 138726050: nuclear cap-binding protein subunit 2 [K12883]
- EIF4A3 (138718406): ATP-dependent RNA helicase [K13025; EC 5.6.2.7]
- FUS (138734495): RNA-binding protein FUS [K13098]
- PABPC1 (138719309): polyadenylate-binding protein [K13126]
- PABPC4 (138730183): polyadenylate-binding protein [K13126]
- SRRM1 (138730232): serine/arginine repetitive matrix protein 1 [K13171]
- NXT2 (138726075): NTF2-related export protein 1/2 [K14285]
- CASC3 (138735090): protein CASC3 [K14323]
- RNPS1 (138727408): RNA-binding protein with serine-rich domain 1 [K14325]
- UPF1 (138731699): regulator of nonsense transcripts 1 [K14326; EC 5.6.2.5, 5.6.2.3]
- UPF2 (138726987): regulator of nonsense transcripts 2 [K14327]
- UPF3B (138726019): regulator of nonsense transcripts 3 [K14328]
- UPF3A (138731488): regulator of nonsense transcripts 3 [K14328]
- PAPOLA (138721557): poly(A) polymerase [K14376; EC 2.7.7.19]
- PABPN1 (138732571): polyadenylate-binding protein 2 [K14396]
- NUDT21 (138726731): cleavage and polyadenylation specificity factor subunit 5 [K14397]
- CLP1 (138720601): polyribonucleotide 5'-hydroxyl-kinase [K14399; EC 2.7.1.78]
- PCF11 (138732834): pre-mRNA cleavage complex 2 protein Pcf11 [K14400]
- CPSF2 (138721524): cleavage and polyadenylation specificity factor subunit 2 [K14402]
- CPSF3 (138717168): cleavage and polyadenylation specificity factor subunit 3 [K14403; EC 3.1.27.-]
- CPSF4 (138727707): cleavage and polyadenylation specificity factor subunit 4 [K14404]
- CPSF4L (138729061): cleavage and polyadenylation specificity factor subunit 4 [K14404]
- FIP1L1 (138720156): pre-mRNA 3'-end-processing factor FIP1 [K14405]
- 138726256: pre-mRNA 3'-end-processing factor FIP1 [K14405]
- CSTF1 (138728542): cleavage stimulation factor subunit 1 [K14406]
- CSTF2 (138726079): cleavage stimulation factor subunit 2 [K14407]
- CSTF3 (138720991): cleavage stimulation factor subunit 3 [K14408]
- SMG7 (138723364): protein SMG7 [K14409]
- HBS1L (138717919): elongation factor 1 alpha-like protein [K14416]
- WDR82 (138725380): COMPASS component SWD2 [K14962]
- WDR33 (138724767): polyadenylation factor subunit 2 [K15542]
- SSU72 (138730063): RNA polymerase II subunit A C-terminal domain phosphatase SSU72 [K15544; EC 3.1.3.16]
- 138730104: ATP-dependent RNA helicase DDX19/DBP5 [K18655; EC 5.6.2.7]
- GLE1 (138729180): nucleoporin GLE1 [K18723]
- TARDBP (138729910): TAR DNA-binding protein 43 [K23600]
